TCA cycle in Flavobacterium fontis DSM 25660
Subsystem of EMBL GEMs Flavobacterium fontis DSM 25660, a genome-scale metabolic model of Flavobacterium fontis DSM 25660. It holds 4 reactions and 3 genes.
The model file names no subsystems; reactions are grouped by the subsystem or pathway that their identifiers have in BiGG, VMH, KEGG or MetaCyc, so a group may be only a fragment of its pathway.

reaction | equation | compartment | EC | gene rule | PMID
FRD5 | Fumarate + Menaquinol 6 → Succinate + Menaquinone 6 | cytosol | 1.3.99.1 | - | -
Pyruvate carboxylase | ATP + Bicarbonate + Pyruvate → ADP + H+ + Oxaloacetate + Phosphate | cytosol | 6.4.1.1 | WP_073362785.1 | -
Pyruvate dehydrogenase (dihydrolipoamide dehydrogenase) reversible | NAD+ + Dihydrolipoamide → H+ + NADH + Lipoamide | cytosol | 1.8.1.4 | WP_073363524.1 or WP_073364424.1 | -
Oxoglutarate dehydrogenase (lipoamide) | 2-Oxoglutarate + H+ + Lipoamide ⇌ CO2 + S Succinyldihydrolipoamide | cytosol | 1.2.4.2 | - | -

Genes: WP_073362785.1, WP_073363524.1, WP_073364424.1